A KEGG organism pathway
Organism: Chiloscyllium punctatum (brownbanded bambooshark) (Eukaryotes > Animals > other Vertebrates > Cartilaginous fishes)
Genes are placed on KEGG's reference pathway by orthology. The organism may not use every step.

## Reactions
* Pyridoxine phosphate => Pyridoxal phosphate. Pyridoxine phosphate + Oxygen <=> Hydrogen peroxide + Pyridoxal phosphate (R00278, EC 1.4.3.5). Catalysed by pyridoxamine 5'-phosphate oxidase: pnpo (140465646).
* Pyridoxal => Pyridoxal phosphate. ATP + Pyridoxal <=> ADP + Pyridoxal phosphate (R00174, EC 2.7.1.35). Catalysed by pyridoxine kinase: pdxka (140486547).
* Pyridoxal phosphate => Pyridoxal. Pyridoxal phosphate + H2O <=> Pyridoxal + Orthophosphate (R00173, EC 3.1.3.74). Catalysed by pyridoxal phosphate phosphatase PHOSPHO2: phospho2 (140482207).
* Pyridoxal => 4-Pyridoxate. Pyridoxal + Oxygen + H2O <=> 4-Pyridoxate + Hydrogen peroxide (R01709, EC 1.2.3.1). Catalysed by aldehyde oxidase: 140481933.
* Pyridoxine <=> Pyridoxal. Pyridoxine + Oxygen <=> Pyridoxal + Hydrogen peroxide (R01711, EC 1.4.3.5). Catalysed by pyridoxamine 5'-phosphate oxidase: pnpo.
* Pyridoxine => Pyridoxine phosphate. ATP + Pyridoxine <=> ADP + Pyridoxine phosphate (R01909, EC 2.7.1.35). Catalysed by pyridoxine kinase: pdxka.
* Pyridoxine phosphate => Pyridoxine. Pyridoxine + Orthophosphate <=> Pyridoxine phosphate + H2O (R01911, EC 3.1.3.74). Catalysed by pyridoxal phosphate phosphatase PHOSPHO2: phospho2.
* Pyridoxamine phosphate => Pyridoxal phosphate. Pyridoxamine phosphate + H2O + Oxygen <=> Pyridoxal phosphate + Ammonia + Hydrogen peroxide (R00277, EC 1.4.3.5). Catalysed by pyridoxamine 5'-phosphate oxidase: pnpo.
* Pyridoxamine <=> Pyridoxal. Pyridoxamine + H2O + Oxygen <=> Pyridoxal + Ammonia + Hydrogen peroxide (R01710, EC 1.4.3.5). Catalysed by pyridoxamine 5'-phosphate oxidase: pnpo.
* Pyridoxamine => Pyridoxamine phosphate. ATP + Pyridoxamine <=> ADP + Pyridoxamine phosphate (R02493, EC 2.7.1.35). Catalysed by pyridoxine kinase: pdxka.
* Pyridoxamine phosphate => Pyridoxamine. Pyridoxamine + Orthophosphate <=> Pyridoxamine phosphate + H2O (R02494, EC 3.1.3.74). Catalysed by pyridoxal phosphate phosphatase PHOSPHO2: phospho2.

This pathway is Vitamin B6 metabolism - Chiloscyllium punctatum (brownbanded bambooshark).
KEGG pathway cpun00750
Class: Metabolism > Metabolism of cofactors and vitamins
